# Lysine biosynthesis - Rhizobium esperanzae
KEGG pathway rez00300
Organism: Rhizobium esperanzae (Prokaryotes > Bacteria > Alphaproteobacteria > Rhizobium)
The steps and any description are KEGG's general ones. This genome's genes are matched to them by orthology.
Class: Metabolism > Amino acid metabolism

Lysine biosynthesis, succinyl-DAP pathway, aspartate => lysine (module M00016, complete in this genome)
1) L-Aspartate => 4-Phospho-L-aspartate. ATP + L-Aspartate <=> ADP + 4-Phospho-L-aspartate (R00480, EC 2.7.2.4). Catalysed by aspartate kinase: lysC (AMJ99_CH04030).
2) 4-Phospho-L-aspartate => L-Aspartate 4-semialdehyde. L-Aspartate 4-semialdehyde + Orthophosphate + NADP+ <=> 4-Phospho-L-aspartate + NADPH + H+ (R02291, EC 1.2.1.11). Catalysed by aspartate-semialdehyde dehydrogenase: asd (AMJ99_CH04383).
3) L-Aspartate 4-semialdehyde => (2S,4S)-4-Hydroxy-2,3,4,5-tetrahydrodipicolinate. L-Aspartate 4-semialdehyde + Pyruvate <=> (2S,4S)-4-Hydroxy-2,3,4,5-tetrahydrodipicolinate + H2O (R10147, EC 4.3.3.7). Catalysed by 4-hydroxy-tetrahydrodipicolinate synthase: AMJ99_CH03354, AMJ99_CH04155, AMJ99_PD00103, AMJ99_PD00144, AMJ99_PD00324, AMJ99_CH00640, dapA-1 (AMJ99_CH01501), dapA-2 (AMJ99_CH02953), AMJ99_PD00474.
4) (2S,4S)-4-Hydroxy-2,3,4,5-tetrahydrodipicolinate => 2,3,4,5-Tetrahydrodipicolinate. 2,3,4,5-Tetrahydrodipicolinate + NAD+ + H2O <=> (2S,4S)-4-Hydroxy-2,3,4,5-tetrahydrodipicolinate + NADH + H+ (R04198, EC 1.17.1.8). Catalysed by 4-hydroxy-tetrahydrodipicolinate reductase: dapB (AMJ99_CH00176). Alternatively: 2,3,4,5-Tetrahydrodipicolinate + NADP+ + H2O <=> (2S,4S)-4-Hydroxy-2,3,4,5-tetrahydrodipicolinate + NADPH + H+ (R04199, EC 1.17.1.8). Catalysed by 4-hydroxy-tetrahydrodipicolinate reductase: dapB.
5) 2,3,4,5-Tetrahydrodipicolinate => N-Succinyl-2-L-amino-6-oxoheptanedioate. Succinyl-CoA + 2,3,4,5-Tetrahydrodipicolinate + H2O <=> CoA + N-Succinyl-2-L-amino-6-oxoheptanedioate (R04365, EC 2.3.1.117). Catalysed by 2,3,4,5-tetrahydropyridine-2,6-dicarboxylate N-succinyltransferase: dapD (AMJ99_CH00437).
6) N-Succinyl-2-L-amino-6-oxoheptanedioate <=> N-Succinyl-LL-2,6-diaminoheptanedioate. N-Succinyl-LL-2,6-diaminoheptanedioate + 2-Oxoglutarate <=> N-Succinyl-2-L-amino-6-oxoheptanedioate + L-Glutamate (R04475, EC 2.6.1.17). Catalysed by acetylornithine/N-succinyldiaminopimelate aminotransferase: argD (AMJ99_CH00529).
7) N-Succinyl-LL-2,6-diaminoheptanedioate => LL-2,6-Diaminoheptanedioate. N-Succinyl-LL-2,6-diaminoheptanedioate + H2O <=> Succinate + LL-2,6-Diaminoheptanedioate (R02734, EC 3.5.1.18). Catalysed by succinyl-diaminopimelate desuccinylase: dapE (AMJ99_CH00436).
8) LL-2,6-Diaminoheptanedioate <=> meso-2,6-Diaminoheptanedioate (R02735, EC 5.1.1.7). Catalysed by diaminopimelate epimerase: dapF-2 (AMJ99_PB00070), dapF-1 (AMJ99_CH04231).
9) meso-2,6-Diaminoheptanedioate => L-Lysine. meso-2,6-Diaminoheptanedioate <=> L-Lysine + CO2 (R00451, EC 4.1.1.20). Catalysed by diaminopimelate decarboxylase: lysA (AMJ99_CH04072).

Further reactions
meso-2,6-Diaminoheptanedioate => UDP-N-acetylmuramoyl-L-alanyl-gamma-D-glutamyl-meso-2,6-diaminopimelate. ATP + UDP-N-acetylmuramoyl-L-alanyl-D-glutamate + meso-2,6-Diaminoheptanedioate <=> ADP + Orthophosphate + UDP-N-acetylmuramoyl-L-alanyl-gamma-D-glutamyl-meso-2,6-diaminopimelate (R02788, EC 6.3.2.13). Catalysed by UDP-N-acetylmuramoyl-L-alanyl-D-glutamate--2,6-diaminopimelate ligase: murE (AMJ99_CH03017).
UDP-N-acetylmuramoyl-L-alanyl-gamma-D-glutamyl-meso-2,6-diaminopimelate => UDP-N-acetylmuramoyl-L-alanyl-D-glutamyl-6-carboxy-L-lysyl-D-alanyl-D-alanine. ATP + UDP-N-acetylmuramoyl-L-alanyl-gamma-D-glutamyl-meso-2,6-diaminopimelate + D-Alanyl-D-alanine <=> ADP + Orthophosphate + UDP-N-acetylmuramoyl-L-alanyl-D-glutamyl-6-carboxy-L-lysyl-D-alanyl-D-alanine (R04617, EC 6.3.2.10). Catalysed by UDP-N-acetylmuramoyl-tripeptide--D-alanyl-D-alanine ligase: murF (AMJ99_CH03016).
L-Homoserine <=> L-Aspartate 4-semialdehyde. L-Homoserine + NAD+ <=> L-Aspartate 4-semialdehyde + NADH + H+ (R01773, EC 1.1.1.3). Catalysed by homoserine dehydrogenase: hom (AMJ99_CH02012).
L-Homoserine <=> L-Aspartate 4-semialdehyde. L-Homoserine + NADP+ <=> L-Aspartate 4-semialdehyde + NADPH + H+ (R01775, EC 1.1.1.3). Catalysed by homoserine dehydrogenase: hom.

Modules complete in this genome
Lysine biosynthesis, succinyl-DAP pathway, aspartate => lysine (M00016)
